Organism: Rattus norvegicus (translated from human by orthology)
Evidence: text mining, prediction, high-throughput screens or automatic expansion of pathway diagrams; not curated as such by hand

Text-mined or predicted regulation:
E2f4 regulates transcription of [this gene product] [HTRIdb, PAZAR, DoRothEA confidence D; PMID 17531812]
Transcription factors without a cited paper, each regulates transcription of [this gene product]: Ep300 [ENCODE-distal]; Foxa1 [PAZAR, DoRothEA confidence D]; Zzz3 [ReMap, DoRothEA confidence D]

Target: Gbp3
Identifier: D3ZJ56